Basal transcription factors - Littorina saxatilis
KEGG pathway lsax03022
Organism: Littorina saxatilis (Eukaryotes > Animals > other Protostomes > Mollusks)
Projected from a reference pathway through KEGG orthologs, so not all of it need apply to this organism.
Only part of this genome's gene assignments is listed here.
Class: Genetic Information Processing > Transcription

Genes:
138978227: cyclin-dependent kinase 7 [K02202; EC 2.7.11.22, 2.7.11.23]
138951917: TATA-box-binding protein-like [K03120]
138966883: TATA box-binding protein-like 1 [K03120]
138951516: transcription initiation factor TFIIA small subunit [K03123]
138948844: transcription initiation factor TFIIB [K03124]
138969537: transcription initiation factor TFIID subunit 1 [K03125; EC 2.3.1.48, 2.7.11.1]
138961855: transcription initiation factor TFIID subunit 12-like isoform X1 [K03126]
138962367: transcription initiation factor TFIID subunit 13 [K03127]
138967632: transcription initiation factor TFIID subunit 2-like [K03128]
138967171: transcription initiation factor TFIID subunit 4 [K03129]
138953417: TAF6-like RNA polymerase II p300/CBP-associated factor-associated factor 65 kDa subunit 6L [K03131]
138983572: transcription initiation factor TFIID subunit 6-like [K03131]
138969312: transcription initiation factor TFIID subunit 7 [K03132]
138978069: transcription initiation factor TFIID subunit 10 [K03134]
138971477: transcription initiation factor TFIID subunit 11 [K03135]
138962660: transcription initiation factor TFIIE subunit alpha [K03136]
138983810: transcription initiation factor TFIIE subunit beta [K03137]
138966839: transcription initiation factor TFIIF subunit alpha [K03138]
138983779: transcription initiation factor TFIIF subunit beta [K03139; EC 5.6.2.-]
138971138: transcription initiation factor TFIIH subunit 1 [K03141]
138955716: transcription initiation factor TFIIH subunit 2 [K03142]
138975494: transcription initiation factor TFIIH subunit 3 [K03143]
138948217: transcription initiation factor TFIIH subunit 4 [K03144]
138953601: CDK-activating kinase assembly factor MAT1 [K10842]
138982508: DNA excision repair protein ERCC-3 [K10843; EC 5.6.2.4]
138952290: DNA excision repair protein ERCC-2 [K10844; EC 5.6.2.3]
138968571: transcription initiation factor TFIID subunit 9 [K14535]
138951916: transcription initiation factor TFIID subunit 8 [K14649]
